Organism: Helianthus annuus
Source: MapMan bin assignment (PLAZA 5.0)

Polyketide/acetate pathway (6):
HanXRQChr05g0147241 HanXRQChr11g0320961 HanXRQChr02g0059581 HanXRQChr08g0208981 HanXRQChr05g0143341 HanXRQChr01g0014711

Anthocyanidins (4):
HanXRQChr02g0043371, HanXRQChr13g0407201, HanXRQChr04g0095471, HanXRQChr04g0095451

Chalcones (13):
HanXRQChr04g0106111, HanXRQChr04g0114941, HanXRQChr04g0114951, HanXRQChr06g0173591, HanXRQChr09g0260921, HanXRQChr09g0267961, HanXRQChr11g0324891, HanXRQChr11g0324921, HanXRQChr11g0324941, HanXRQChr12g0375361, HanXRQChr14g0440901, HanXRQChr14g0441041, HanXRQChr16g0508841

Flavanones (4):
HanXRQChr08g0221541, HanXRQChr15g0496871, HanXRQChr15g0496881, HanXRQChr15g0496901

Flavones (1):
HanXRQChr08g0228291

Dihydroflavonols (4):
HanXRQChr14g0432191 HanXRQChr08g0233771 HanXRQChr14g0430831 HanXRQChr16g0531451

Flavonols (2):
HanXRQChr09g0258311, HanXRQChr09g0258321

Flavonol glycosides (11):
HanXRQChr03g0066591, HanXRQChr05g0136821, HanXRQChr05g0154371, HanXRQChr05g0157901, HanXRQChr08g0231901, HanXRQChr08g0231931, HanXRQChr08g0232951, HanXRQChr08g0232991, HanXRQChr08g0233001, HanXRQChr10g0288021, HanXRQChr15g0475621

Aurones (12):
HanXRQChr09g0257541, HanXRQChr10g0306901, HanXRQChr11g0330211, HanXRQChr11g0330251, HanXRQChr11g0339341, HanXRQChr11g0339371, HanXRQChr11g0339391, HanXRQChr11g0339421, HanXRQChr15g0492041, HanXRQChr15g0492231, HanXRQChr16g0518251, HanXRQChr17g0556011

Isoflavonoids (8):
HanXRQChr03g0065041 HanXRQChr08g0228291 HanXRQChr10g0292451 HanXRQChr10g0292491 HanXRQChr17g0555491 HanXRQChr10g0292521 HanXRQChr04g0106751 HanXRQChr05g0161391

MapMan bin: Secondary metabolism > phenolics > flavonoid biosynthesis
Identifier: 9.2.2
Parent bin: Secondary metabolism > phenolics
Child terms with annotated genes: Secondary metabolism > phenolics > flavonoid biosynthesis > polyketide/acetate pathway (6); Secondary metabolism > phenolics > flavonoid biosynthesis > anthocyanidins (4); Secondary metabolism > phenolics > flavonoid biosynthesis > chalcones (13); Secondary metabolism > phenolics > flavonoid biosynthesis > flavanones (4); Secondary metabolism > phenolics > flavonoid biosynthesis > flavones (1); Secondary metabolism > phenolics > flavonoid biosynthesis > dihydroflavonols (4); Secondary metabolism > phenolics > flavonoid biosynthesis > flavonols (2); Secondary metabolism > phenolics > flavonoid biosynthesis > flavonol glycosides (11); Secondary metabolism > phenolics > flavonoid biosynthesis > aurones (12); Secondary metabolism > phenolics > flavonoid biosynthesis > isoflavonoids (8)
